A KEGG organism pathway
Organism: Cylindrospermopsis raciborskii (Prokaryotes > Bacteria > Cyanobacteriota > Cylindrospermopsis)
The steps and any description are KEGG's general ones. This genome's genes are matched to them by orthology.

## Reactions
- L-Tyrosine <=> 3-(4-Hydroxyphenyl)pyruvate. L-Tyrosine + 2-Oxoglutarate <=> 3-(4-Hydroxyphenyl)pyruvate + L-Glutamate (R00734, EC 2.6.1.1, 2.6.1.9). Catalysed by aspartate aminotransferase: L3I90_02180; histidinol-phosphate aminotransferase: L3I90_04140.

This pathway is Novobiocin biosynthesis - Cylindrospermopsis raciborskii.
KEGG pathway crk00401
Class: Metabolism > Biosynthesis of other secondary metabolites
